Organism: Xylella fastidiosa M23. Proteins placed by automatic annotation (unreviewed entries).

Member: dTDP-4-dehydrorhamnose 3,5-epimerase (EC 5.1.3.13). Genes: XfasM23_0197 (B2I744)
  dTDP-4-dehydro-6-deoxy-alpha-D-glucose = dTDP-4-dehydro-beta-L-rhamnose [RHEA:16969]
Member: dTDP-4-dehydrorhamnose reductase (EC 1.1.1.133). Genes: XfasM23_0198 (B2I745)
  dTDP-beta-L-rhamnose + NADP(+) = dTDP-4-dehydro-beta-L-rhamnose + NADPH + H(+) [RHEA:21796]

Pathway: dTDP-L-rhamnose biosynthesis (carbohydrate biosynthesis) in Xylella fastidiosa M23.
